# Cell cycle organisation > cell cycle control

Organism: Helianthus annuus
Source: MapMan bin assignment (PLAZA 5.0)

Cell cycle organisation > cell cycle control > cyclin-dependent regulation (105):
- HanXRQChr00c0028g0571151
- HanXRQChr01g0000321
- HanXRQChr01g0003121
- HanXRQChr01g0008061
- HanXRQChr01g0015361
- HanXRQChr01g0017691
- HanXRQChr01g0019451
- HanXRQChr01g0026451
- HanXRQChr02g0034461
- HanXRQChr02g0046981
- HanXRQChr02g0048311
- HanXRQChr02g0056211
- HanXRQChr02g0058861
- HanXRQChr03g0061461
- HanXRQChr03g0061471
- HanXRQChr03g0065051
- HanXRQChr03g0082701
- HanXRQChr03g0091571
- HanXRQChr04g0103051
- HanXRQChr04g0103671
- HanXRQChr04g0108291
- HanXRQChr04g0110791
- HanXRQChr04g0111391
- HanXRQChr04g0123331
- HanXRQChr04g0128101
- HanXRQChr04g0128271
- HanXRQChr05g0149071
- HanXRQChr05g0151001
- HanXRQChr05g0151301
- HanXRQChr05g0163311
- HanXRQChr06g0168921
- HanXRQChr06g0172031
- HanXRQChr06g0172701
- HanXRQChr06g0178691
- HanXRQChr06g0183941
- HanXRQChr07g0191441
- HanXRQChr07g0203471
- HanXRQChr07g0204231
- HanXRQChr07g0204241
- HanXRQChr07g0205621
- HanXRQChr08g0207521
- HanXRQChr08g0216781
- HanXRQChr08g0220931
- HanXRQChr09g0247851
- HanXRQChr09g0263531
- HanXRQChr09g0267091
- HanXRQChr09g0267261
- HanXRQChr09g0272961
- HanXRQChr09g0275431
- HanXRQChr10g0278071
- HanXRQChr10g0286451
- HanXRQChr10g0286721
- HanXRQChr10g0288651
- HanXRQChr10g0290771
- HanXRQChr10g0295421
- HanXRQChr10g0301741
- HanXRQChr11g0321951
- HanXRQChr11g0322641
- HanXRQChr11g0345021
- HanXRQChr11g0346091
- HanXRQChr11g0350881
- HanXRQChr12g0365431
- HanXRQChr12g0372281
- HanXRQChr12g0377511
- HanXRQChr12g0379401
- HanXRQChr12g0381821
- HanXRQChr12g0385591
- HanXRQChr13g0406641
- HanXRQChr13g0406921
- HanXRQChr13g0413231
- HanXRQChr13g0420991
- HanXRQChr14g0427421
- HanXRQChr14g0435871
- HanXRQChr14g0442411
- HanXRQChr14g0448261
- HanXRQChr14g0450551
- HanXRQChr14g0460401
- HanXRQChr15g0464271
- HanXRQChr15g0464491
- HanXRQChr15g0468931
- HanXRQChr15g0469221
- HanXRQChr15g0472561
- HanXRQChr15g0473711
- HanXRQChr15g0475321
- HanXRQChr15g0479171
- HanXRQChr15g0483371
- HanXRQChr15g0483381
- HanXRQChr15g0484791
- HanXRQChr15g0487681
- HanXRQChr15g0490761
- HanXRQChr15g0491681
- HanXRQChr16g0497841
- HanXRQChr16g0501321
- HanXRQChr16g0508851
- HanXRQChr16g0510011
- HanXRQChr16g0513141
- HanXRQChr16g0519731
- HanXRQChr16g0521061
- HanXRQChr16g0531831
- HanXRQChr17g0537651
- HanXRQChr17g0539031
- HanXRQChr17g0559931
- HanXRQChr17g0566001
- HanXRQChr17g0568181
- HanXRQChr17g0570181

Cell cycle organisation > cell cycle control > regulation (25):
HanXRQChr13g0394091, HanXRQChr04g0106741, HanXRQChr04g0117041, HanXRQChr12g0382241, HanXRQChr09g0275231, HanXRQChr13g0409731, HanXRQChr06g0175421, HanXRQChr12g0374421, HanXRQChr14g0433131, HanXRQChr11g0322981, HanXRQChr11g0339601, HanXRQChr02g0053781, HanXRQChr10g0281461, HanXRQChr15g0474311, HanXRQChr15g0467051, HanXRQChr02g0051671, HanXRQChr06g0179211, HanXRQChr13g0401001, HanXRQChr05g0155451, HanXRQChr04g0106401, HanXRQChr05g0143121, HanXRQChr06g0163971, HanXRQChr13g0398231, HanXRQChr12g0367561, HanXRQChr17g0547191

Identifier: 13.1
Parent bin: Cell cycle organisation
Child terms with annotated genes: Cell cycle organisation > cell cycle control > cyclin-dependent regulation (105); Cell cycle organisation > cell cycle control > regulation (25)
